Prephenate biosynthesis in Pseudanabaena biceps PCC 7429

Class: Metabolic intermediate biosynthesis. Proteins placed by automatic annotation (unreviewed entries).

Sub-pathway: prephenate from chorismate
Step 1 of 1: chorismate mutase (EC 5.4.99.5). Genes: Pse7429DRAFT_2018 (L8N3H7)
  chorismate = prephenate [RHEA:13897]
